Protein glycosylation in Mycobacterium longobardum

Class: Protein modification. Proteins placed by automatic annotation (unreviewed entries).

Other members. Genes: AWC16_04990 (A0A1X1YR11)
